Organism: Drosophila melanogaster

Inferred computationally, by protein orthology, from the curated human pathway; names of forms and residue numbers follow that pathway's proteins.

Steps in order:

Step 1. L1 binds to AP-2 Clathrin complex
Equation: Clathrin:AP-2 complex + Homologues of L1CAM => L1:clathrin-coated vesicle
Compartment: plasma membrane
Where:
  Clathrin:AP-2 complex = complex of AP-2 complex, Clathrin
  AP-2 complex = complex of AP-2sigma, AP2M1 (AP-2mu), AP-1-2beta(1-937), AP-2alpha(1-977)
  Clathrin = complex of 3 Clc, 3 Chc(2-1675)
  Homologues of L1CAM = any of L1CAM (CG34353), klg, L1CAM (CG7166), 13506 (CG13506), wrapper
  L1:clathrin-coated vesicle = complex of Clathrin:AP-2 complex, Homologues of L1CAM
PMID: 9651214
Leads to: step 4, step 2

Step 2. Transport of L1 into endosomes
Equation: L1:AP-2 Clathrin complex => L1:AP-2 Clathrin complex
Compartment: clathrin-coated endocytic vesicle
Where:
  L1:AP-2 Clathrin complex = complex of Clathrin:AP-2 complex, Homologues of L1CAM, EndoA(1-352)
PMID: 16330023, 9651214, 10804209
Leads to: step 3

Step 3. Phosphorylation of L1 by ERK
Equation: ATP [cytosol] + p-T185,Y187-MAPK1 (rl) [cytosol] + L1:AP-2 Clathrin complex [clathrin-coated endocytic vesicle] => ADP [cytosol] + pL1 (S1204, 1248):ERK2:clathrin-dynamin complex [endosome]
Catalyst: p-T185,Y187-MAPK1 (rl) [cytosol], MAP kinase activity (EC 2.7.11.24)
Where:
  p-T185,Y187-MAPK1 (rl): with O-phospho-L-threonine at 185, O4'-phospho-L-tyrosine at 187
  pL1 (S1204, 1248):ERK2:clathrin-dynamin complex = complex of p-T185,Y187-MAPK1 (rl), Clathrin:AP-2 complex, EndoA(1-352), Homologues of p-S1204,S1248-L1CAM
  Homologues of p-S1204,S1248-L1CAM = any of phospho-CG5566 (CG34353) {O-phospho-L-serine at 1204, O-phospho-L-serine at 1248}, phospho-klg {O-phospho-L-serine at 1204, O-phospho-L-serine at 1248}, phospho-CT22143 (CG7166) {O-phospho-L-serine at 1204, O-phospho-L-serine at 1248}, phospho-13506 (CG13506) {O-phospho-L-serine at 1204, O-phospho-L-serine at 1248}, phospho-wrapper {O-phospho-L-serine at 1204, O-phospho-L-serine at 1248}
PMID: 10818153, 17151951, 10608864

Step 4. Formation of clathrin coated vesicle
Equation: EndoA(1-352) [plasma membrane] + GTP [cytosol] + L1:clathrin-coated vesicle [plasma membrane] => L1:AP-2 Clathrin complex [clathrin-coated endocytic vesicle] + GDP [cytosol] + Pi [cytosol]
Catalyst: Dynamin-1/2/3 [plasma membrane], GTPase activity (EC 3.6.5.-)
Where:
  Dynamin-1/2/3 = any of DNM1 (shi), DNM3 (shi), DNM2 (shi)
PMID: 9651214, 14709786

Step 5. L1 trans-homophilic interaction
Equation: pL1:Ezrin + Homologues of L1CAM => L1 trans-homodimer
Compartment: plasma membrane
Where:
  pL1:Ezrin = complex of Homologues of p-Y1176-L1CAM, ERM:PIP2
  Homologues of p-Y1176-L1CAM = any of phospho-CG5566 (CG34353) {O4'-phospho-L-tyrosine at 1176}, phospho-klg {O4'-phospho-L-tyrosine at 1176}, phospho-CT22143 (CG7166) {O4'-phospho-L-tyrosine at 1176}, phospho-13506 (CG13506) {O4'-phospho-L-tyrosine at 1176}, phospho-wrapper {O4'-phospho-L-tyrosine at 1176}
  ERM:PIP2 = complex of PIP2, ERM
  PIP2 = 1-phosphatidyl-1D-myo-inositol 4,5-bisphosphate(5-)
  ERM = any of phospho-Moe {O4'-phospho-L-tyrosine at 146, O4'-phospho-L-tyrosine at 354}, Moe(1-583)
  L1 trans-homodimer = complex of pL1:Ezrin, Homologues of L1CAM
PMID: 7493978, 2448316, 9721721, 17538021, 19278660
Leads to: step 6

Step 6. Linkage of L1 with treadmilling F-actin
Equation: L1 trans-homodimer [plasma membrane] + F-actin [cytosol] => pL1:ERM:F-actin [plasma membrane]
Where:
  pL1:ERM:F-actin = complex of L1 trans-homodimer, F-actin
PMID: 14709786, 18478542, 12154370

Participating genes (15): AP-1-2beta, AP-2alpha, AP-2mu, AP-2sigma, CG13506, CG34353, CG7166, Chc, Clc, EndoA, Moe, klg, rl, shi, wrapper

Name of the pathway: Recycling pathway of L1
Reactome R-DME-437239

Part of: L1CAM interactions

PMID: 11717353, 14709786, 10804209